One subsystem of KBase model GCF_001314225.1, a genome-scale metabolic model of Microbacterium sp. No. 7: 13 reactions and 10 genes.
The model file names no subsystems; reactions are grouped by the subsystem or pathway that their identifiers have in BiGG, VMH, KEGG or MetaCyc, so a group may be only a fragment of its pathway.

reaction | equation | compartment | EC | gene rule | PMID
maltose glucohydrolase | H2O + Maltose → 2 D-Glucose | cytosol | 3.2.1.20 | AOA12_RS20595 and AOA12_RS20290 | -
Amylomaltase (maltotetraose) | Maltose + Maltotetraose ⇌ D-Glucose + Maltopentaose | cytosol | 2.4.1.25, 2.4.1.8, 3.2.1.20 | AOA12_RS21040 | -
alpha,alpha-Trehalose:orthophosphate beta-D-glucosyltransferase | Phosphate + TRHL ⇌ D-Glucose + beta-D-Glucose 1-phosphate | cytosol | 2.4.1.64 | AOA12_RS05780 | -
Maltose:phosphate 1-beta-D-glucosyltransferase | Phosphate + Maltose ⇌ D-Glucose + beta-D-Glucose 1-phosphate | cytosol | 2.4.1.8 | AOA12_RS05780 | -
Amylomaltase (maltopentaose) | Maltose + Maltopentaose ⇌ D-Glucose + Maltohexaose | cytosol | 2.4.1.25, 2.4.1.8, 3.2.1.20 | AOA12_RS21040 | -
Amylomaltase (maltotriose) | Maltose + Amylotriose ⇌ D-Glucose + Maltotetraose | cytosol | 2.4.1.25, 2.4.1.8, 3.2.1.20 | AOA12_RS21040 | -
beta-D-Glucose 1-phosphate 1,6-phosphomutase | beta-D-Glucose 1-phosphate ⇌ beta-D-Glucose 6-phosphate | cytosol | 5.4.2.6 | AOA12_RS05775 | -
cellobiose glucohydrolase | H2O + CELB → 2 beta-D-Glucose | cytosol | 3.2.1.21 | AOA12_RS20340 | -
Trehalose-6-phosphate phosphohydrolase | H2O + Trehalose 6-phosphate → Phosphate + TRHL | cytosol | 3.1.3.12 | AOA12_RS08915 | -
Sucrose 6-phosphate fructohydrolase | H2O + 6-Phosphosucrose ⇌ D-glucose-6-phosphate + D-Fructose | cytosol | 3.2.1.26 | AOA12_RS13900 | -
sucrose:phosphate alpha-D-glucosyltransferase | Phosphate + Sucrose ⇌ D-Fructose + Glucose-1-phosphate | cytosol | 2.4.1.7 | AOA12_RS17430 | -
ATP:alpha-D-glucose-1-phosphate adenylyltransferase | ATP + Glucose-1-phosphate ⇌ PPi + ADPglucose | cytosol | 2.7.7.27 | AOA12_RS12470 | -
cellobiose glucohydrolase | H2O + CELB → 2 D-Glucose | cytosol | 3.2.1.21, 3.2.1.74 | AOA12_RS20340 | -

Subsystem: Starch and sucrose metabolism